Organism: Streptomyces paludis. Proteins placed by automatic annotation (unreviewed entries).

Sub-pathway: N-formimidoyl-L-glutamate from L-histidine
Step 1 of 3: histidine ammonia-lyase (EC 4.3.1.3). Genes: hutH (DVK44_22375, A0A345HTB8)
  L-histidine = trans-urocanate + NH4(+) [RHEA:21232]
Step 2 of 3: urocanate hydratase (EC 4.2.1.49). Genes: hutU (DVK44_11495, A0A345HNF2)
  4-imidazolone-5-propanoate = trans-urocanate + H2O [RHEA:13101]
Step 3 of 3: imidazolonepropionase (EC 3.5.2.7). Genes: hutI (DVK44_11480, A0A345HNF0)
  4-imidazolone-5-propanoate + H2O = N-formimidoyl-L-glutamate [RHEA:23660]

Pathway: L-histidine degradation into L-glutamate (amino-acid degradation) in Streptomyces paludis.
